# Glutathione metabolism - Vibrio mediterranei
KEGG pathway vsh00480
Organism: Vibrio mediterranei (Prokaryotes > Bacteria > other Gammaproteobacteria > Vibrio)
Projected from a reference pathway through KEGG orthologs, so not all of it need apply to this organism.
Class: Metabolism > Metabolism of other amino acids

[Glutathione biosynthesis, glutamate => glutathione (module M00118, complete in this genome)]
(1) L-Glutamate => gamma-L-Glutamyl-L-cysteine. ATP + L-Glutamate + L-Cysteine <=> ADP + Orthophosphate + gamma-L-Glutamyl-L-cysteine (R00894, EC 6.3.2.2). Catalysed by glutamate---cysteine ligase: BSZ05_08465.
(2) gamma-L-Glutamyl-L-cysteine => Glutathione. ATP + gamma-L-Glutamyl-L-cysteine + Glycine <=> ADP + Orthophosphate + Glutathione (R00497, EC 6.3.2.3). Catalysed by glutathione synthase: BSZ05_08485.

[Further reactions]
* 5-Oxoproline => L-Glutamate. ATP + 5-Oxoproline + 2 H2O <=> ADP + Orthophosphate + L-Glutamate (R00251, EC 3.5.2.9). Catalysed by 5-oxoprolinase (ATP-hydrolysing) subunit A: BSZ05_10345; 5-oxoprolinase (ATP-hydrolysing) subunit C: BSZ05_10335.
* NADPH + Glutathione disulfide => NADP+ + Glutathione. 2 Glutathione + NADP+ <=> Glutathione disulfide + NADPH + H+ (R00115, EC 1.8.1.7). Catalysed by glutathione reductase (NADPH): BSZ05_06630.
* Glutathione => Glutathione disulfide. Hydrogen peroxide + 2 Glutathione <=> Glutathione disulfide + 2 H2O (R00274, EC 1.11.1.9). Catalysed by glutathione peroxidase: BSZ05_25635.
* Glutathione => Cys-Gly + L-Glutamate. Glutathione + H2O <=> Cys-Gly + L-Glutamate (R00494, EC 3.4.19.13). Catalysed by gamma-glutamyltranspeptidase / glutathione hydrolase: BSZ05_14110, BSZ05_19950.
* Cys-Gly => Glycine + L-Cysteine. Cys-Gly + H2O <=> L-Cysteine + Glycine (R00899, EC 3.4.11.1, 3.4.11.2, 3.4.11.23, 3.4.13.-). Catalysed by leucyl aminopeptidase: BSZ05_04600; aminopeptidase N: BSZ05_14945; dipeptidase D: BSZ05_02350; PepB aminopeptidase: BSZ05_03150.
* Glutathione + L-Amino acid => (5-L-Glutamyl)-L-amino acid + Cys-Gly. Glutathione + L-Amino acid <=> Cys-Gly + (5-L-Glutamyl)-L-amino acid (R01262, EC 2.3.2.2). Catalysed by gamma-glutamyltranspeptidase / glutathione hydrolase: BSZ05_14110, BSZ05_19950.
* RX + Glutathione => R-S-Glutathione. RX + Glutathione <=> Halide + R-S-Glutathione (R03522, EC 2.5.1.18). Catalysed by glutathione S-transferase: BSZ05_00335, BSZ05_06635.
* R-S-Glutathione => R-S-Cysteinylglycine + L-Glutamate. R-S-Glutathione + H2O <=> R-S-Cysteinylglycine + L-Glutamate (R03916, EC 2.3.2.2). Catalysed by gamma-glutamyltranspeptidase / glutathione hydrolase: BSZ05_14110, BSZ05_19950.
* R-S-Cysteinylglycine => S-Substituted L-cysteine + Glycine. R-S-Cysteinylglycine + H2O <=> S-Substituted L-cysteine + Glycine (R04951, EC 3.4.11.1, 3.4.11.2, 3.4.11.23, 3.4.13.-). Catalysed by leucyl aminopeptidase: BSZ05_04600; aminopeptidase N: BSZ05_14945; dipeptidase D: BSZ05_02350; PepB aminopeptidase: BSZ05_03150.
* Glutathione => Glutathione disulfide. 2 Glutathione + ROOH <=> Glutathione disulfide + H2O + ROH (R12578, EC 1.11.1.27). Catalysed by glutathione-dependent peroxiredoxin: BSZ05_04880.
* NADP+ => NADPH. Isocitrate + NADP+ <=> 2-Oxoglutarate + CO2 + NADPH + H+ (R00267, EC 1.1.1.42). Catalysed by isocitrate dehydrogenase: BSZ05_00890.
* NADP+ => NADPH. 6-Phospho-D-gluconate + NADP+ <=> D-Ribulose 5-phosphate + CO2 + NADPH + H+ (R01528, EC 1.1.1.44). Catalysed by 6-phosphogluconate dehydrogenase: BSZ05_16770.
* NADP+ => NADPH. beta-D-Glucose 6-phosphate + NADP+ <=> D-Glucono-1,5-lactone 6-phosphate + NADPH + H+ (R02736, EC 1.1.1.363, 1.1.1.49). Catalysed by glucose-6-phosphate 1-dehydrogenase: BSZ05_16775.

[Modules complete in this genome]
* Glutathione biosynthesis, glutamate => glutathione (M00118)
